# C5-Branched dibasic acid metabolism - Acidianus brierleyi
KEGG pathway abri00660
Organism: Acidianus brierleyi (Prokaryotes > Archaea > Thermoproteota > Acidianus)
The steps and any description are KEGG's general ones. This genome's genes are matched to them by orthology.
Only part of this genome's gene assignments is listed here.
Class: Metabolism > Carbohydrate metabolism

Reactions:
- (R)-2-Methylmalate <=> 2-Methylmaleate. (R)-2-Methylmalate <=> 2-Methylmaleate + H2O (R03896, EC 4.2.1.35). Catalysed by 3-isopropylmalate/(R)-2-methylmalate dehydratase small subunit: DFR85_05800.
- 2-Methylmaleate <=> D-erythro-3-Methylmalate. 2-Methylmaleate + H2O <=> D-erythro-3-Methylmalate (R03898, EC 4.2.1.35). Catalysed by 3-isopropylmalate/(R)-2-methylmalate dehydratase small subunit: DFR85_05800.
- Pyruvate => (S)-2-Acetolactate. (S)-2-Acetolactate + CO2 <=> 2 Pyruvate (R00226, EC 2.2.1.6). Catalysed by acetolactate synthase I/II/III large subunit: DFR85_03345, DFR85_14405.
- Itaconate <=> Itaconyl-CoA. ATP + Itaconate + CoA <=> ADP + Orthophosphate + Itaconyl-CoA (R02404, EC 6.2.1.5). Catalysed by succinyl-CoA synthetase alpha subunit: sucD (DFR85_11305); succinyl-CoA synthetase beta subunit: DFR85_11300.
